Siroheme biosynthesis in Leptospira bandrabouensis

Class: Porphyrin-containing compound metabolism. Proteins placed by automatic annotation (unreviewed entries).

Sub-pathway: sirohydrochlorin from precorrin-2
Step 1 of 1: precorrin-2 dehydrogenase (EC 1.3.1.76). Genes: EHR08_10785 (A0A6H3NWH1)
  precorrin-2 + NAD(+) = sirohydrochlorin + NADH + 2 H(+) [RHEA:15613]
